Organism: Nicotiana tabacum
Source: PlantRegMap

Genes with the motif in their promoter (1460):
LOC107798021, LOC107759188, LOC107825688, LOC107782737, LOC107776507, LOC107783343, LOC107769081, LOC107763779, LOC107827588, LOC107762450, LOC107788150, LOC107820083, LOC107770227, LOC107779778, LOC107812810, LOC107781592, LOC107773738, LOC107823841, TRNAE-CUC, LOC107781865, LOC107789104, LOC107816878, LOC107766097, LOC107800914, LOC107817475,
LOC107800427, LOC107785958, TRNAK-UUU, LOC107815122, LOC107816822, LOC107817103, LOC107774634, LOC107763707, LOC107775881, LOC107825812, LOC107772763, LOC107798086, LOC107823730, LOC107767830, LOC107794159, LOC107767963, LOC107764008, LOC107774897, LOC107770665, LOC107775699, LOC107809277, LOC107807329, LOC107801566, LOC107801207, LOC107783672,
LOC107827180, LOC107785148, LOC107766082, LOC107771921, LOC107767620, LOC107808484, LOC107783429, LOC107815439, LOC107826543, LOC107770553, LOC107789570, LOC107771422, LOC107760748, LOC107824939, LOC107778079, LOC107805376, LOC107772102, LOC107779701, LOC107828942, LOC107818018, LOC107787208, LOC107805489, LOC107767466, LOC107804809, LOC107815573,
LOC107776205, LOC107820179, LOC107818777, LOC107812871, LOC107813202, LOC107775427, LOC107794603, LOC107804511, LOC107792500, LOC107760785, LOC107829588, LOC107760602, LOC107774798, LOC107760119, LOC107774624, LOC107763878, LOC107799709, LOC107809667, LOC107805035, LOC107797608, LOC107784558, LOC107761277, LOC107804200, LOC107786612, LOC107822679,
LOC107760658, LOC107787661, LOC107762322, LOC107832107, LOC107808196, LOC107804577, LOC107821211, LOC107768408, LOC107832195, LOC107830461, LOC107777347, LOC107795172, LOC107813493, LOC107811989, LOC107805694, LOC107794030, LOC107799530, LOC107818707, LOC107811009, LOC107795763, LOC107773776, LOC107780534, LOC107777697, LOC107814898, LOC107814733,
LOC107776717, LOC107823096, LOC107776541, LOC107793265, TRNAM-CAU, LOC107766965, LOC107804454, LOC107769793, LOC107762706, LOC107826814, LOC107823101, LOC107786979, LOC107812910, LOC107804058, LOC107830361, LOC107811419, LOC107759526, LOC107792936, LOC107812778, LOC107792369, LOC107775024, LOC107828852, LOC107766143, LOC107806672, LOC107780287,
LOC107830238, LOC107802248, LOC107831933, LOC107801236, LOC107767308, LOC107762992, LOC107793474, LOC107779873, LOC107759658, LOC107831146, LOC107768057, LOC107782676, LOC107803975, LOC107822446, LOC107826154, LOC107781082, LOC107824896, LOC107814340, LOC107768050, LOC107785603, LOC107769156, LOC107826483, LOC107779656, LOC107781331, LOC107768253,
LOC107761964, LOC107832449, LOC107801577, LOC107829036, LOC107768129, LOC107780293, LOC107795578, LOC107808733, LOC107807086, LOC107805493, LOC107771211, LOC107773065, LOC107802848, LOC107811337, LOC107794059, LOC107786096, LOC107769359, TRNAP-CGG, LOC107765615, LOC107779565, LOC107810827, LOC107830695, LOC107832531, LOC107830974, LOC107772020,
LOC107783263, trnfM(cau), LOC107808979, LOC107769755, LOC107790352, LOC107800034, LOC107784024, LOC107780752, LOC107761032, LOC107824047, LOC107812836, LOC107815659, LOC107802686, LOC107766991, LOC107830928, LOC107802294, LOC107821040, LOC107813255, LOC107831787, LOC107818673, LOC107794077, LOC107816592, LOC107791507, LOC107760381, LOC107815190,
LOC107804895, LOC107794249, LOC107784414, LOC107768435, LOC107823221, LOC107820530, LOC107815323, LOC107807657, LOC107821474, LOC107799911, LOC107762926, LOC107828856, LOC107804470, LOC107778738, LOC107823953, LOC107765205, LOC107760474, LOC107777054, LOC107825202, LOC107803223, LOC107800163, LOC107786112, LOC107828715, LOC107813567, LOC107830344,
LOC107832171, LOC107760257, LOC107806262, LOC107832591, LOC107816008, LOC107827381, LOC107809171, LOC107804357, LOC107777034, LOC107786892, LOC107815681, LOC107768157, LOC107794563, LOC107770672, LOC107812804, LOC107820784, LOC107813481, LOC107789905, LOC107822647, LOC107768895, LOC107827941, LOC107786610, LOC107769416, LOC107801223, LOC107766527,
LOC107768944, LOC107796827, LOC107760555, LOC107827797, LOC107801970, LOC107815972, LOC107801571, LOC107790983, LOC107763460, LOC107778552, LOC107830870, LOC107821564, LOC107786438, LOC107811007, LOC107775871, LOC107796160, LOC107774263, LOC107785274, LOC107782600, LOC107798482, LOC107813733, LOC107765230, LOC107793935, LOC107788151, LOC107806501,
LOC107805623, LOC107788694, LOC107822302, LOC107826034, LOC107812090, LOC107832272, LOC107823125, LOC107823044, LOC107831421, LOC107760511, LOC107806895, LOC107782458, LOC107768671, LOC107761415, LOC107768228, LOC107817201, LOC107763466, LOC107800271, LOC107830198, LOC107764383, LOC107828066, LOC107789790, LOC107795892, LOC107805359, LOC107815220,
LOC107776880, LOC107796201, LOC107769414, LOC107799656, LOC107775640, LOC107814693, LOC107807084, LOC107787288, LOC107782522, LOC107819388, LOC107782539, LOC107827122, LOC107820500, LOC107765008, LOC107777047, LOC107774086, LOC107796162, LOC107782898, LOC107788238, LOC107815022, LOC107783327, LOC107790434, LOC107805250, LOC107759102, LOC107796746,
LOC107821466, LOC107799066, LOC107777638, LOC107800456, LOC107772705, LOC107790472, LOC107832034, LOC107787318, LOC107824492, LOC107796374, LOC107777950, LOC107813392, LOC107811730, LOC107818081, TRNAS-UGA, LOC107798870, LOC107794548, LOC107791821, LOC107824761, LOC107766933, LOC107783240, LOC107763855, LOC107775980, LOC107791599, LOC107820241,
LOC107785027, LOC107772314, LOC107768954, LOC107797388, LOC107772178, LOC107826535, LOC107789073, LOC107804502, LOC107813963, LOC107823240, LOC107792346, LOC107784418, LOC107787825, LOC107826353, LOC107813808, LOC107815863, LOC107793968, LOC107818140, LOC107794280, LOC107789402, LOC107773278, LOC107815744, LOC107803724, LOC107765954, LOC107813687,
LOC107777818, LOC107763256, LOC107797642, LOC107824547, LOC107785524, LOC107818988, LOC107819788, LOC107802834, LOC107788097, LOC107782263, LOC107796002, LOC107770554, LOC107803728, LOC107780775, LOC107777259, LOC107820709, LOC107826779, LOC107805383, LOC107773823, LOC107830039, LOC107813259, LOC107802883, orf222, LOC107809423, LOC107771981,
LOC107821330, LOC107800920, LOC107831831, LOC107805034, LOC107787025, LOC107767403, LOC107767134, LOC107816215, LOC107819959, LOC107803690, LOC107802232, LOC107816021, LOC107798338, LOC107797425, LOC107806146, LOC107822328, LOC107779987, LOC107785635, LOC107813177, LOC107783538, LOC107763168, LOC107821047, LOC107812869, LOC107774144, LOC107762801,
LOC107794476, LOC107765540, LOC107787847, LOC107794074, LOC107811372, LOC107805706, LOC107778096, LOC107803384, LOC107787679, LOC107830841, LOC107796819, LOC107801972, LOC107791564, LOC107820501, LOC107789707, LOC107825545, LOC107826106, LOC107810691, LOC107759914, LOC107803419, LOC107810120, LOC107822575, LOC107795782, LOC107832134, LOC107774768,
LOC107784822, LOC107810502, LOC107822454, LOC107765109, LOC107771592, LOC107817011, LOC107801046, LOC107791554, LOC107798838, LOC107831355, LOC107828308, LOC107780249, LOC107791504, LOC107816771, LOC107790077, LOC107771863, LOC107818064, LOC107763088, LOC107759865, LOC107792250, LOC107809377, LOC107776161, LOC107781772, LOC107793246, LOC107771167,
LOC107795071, LOC107813075, LOC107798526, LOC107829286, LOC107789740, LOC107821782, LOC107813387, LOC107785926, LOC107786063, LOC107770814, LOC107803644, LOC107790524, LOC107791833, LOC107804580, LOC107815650, LOC107768339, LOC107811752, LOC107781882, LOC107783881, LOC107771779, LOC107776584, LOC107781313, LOC107814932, LOC107788496, LOC107769209,
LOC107829105, LOC107778837, LOC107780401, LOC107796508, LOC107812956, LOC107776320, LOC107789078, LOC107759506, LOC107776610, LOC107784427, LOC107779913, LOC107807632, LOC107770890, LOC107812286, LOC107781836, LOC107772751, LOC107785355, LOC107773226, LOC107763926, LOC107802898, LOC107795413, LOC107800762, LOC107767544, LOC107820925, LOC107789930,
LOC107777007, LOC107801559, LOC107825126, LOC107808783, LOC107826063, LOC107786700, LOC107788568, LOC107768536, LOC107770832, LOC107776730, LOC107819741, LOC107767203, LOC107759377, LOC107783398, LOC107783774, LOC107790439, LOC107801327, LOC107821600, LOC107763884, LOC107783976, LOC107759018, LOC107831622, LOC107796108, LOC107818697, LOC107764927,
LOC107826347, LOC107812151, LOC107809092, LOC107813933, LOC107764347, LOC107768669, LOC107832263, LOC107762927, LOC107823204, LOC107774073, LOC107789981, LOC107817390, LOC107774790, LOC107826816, LOC107821339, LOC107809345, LOC107809609, LOC107787298, LOC107767170, LOC107790768, LOC107803171, LOC107779204, LOC107765582, LOC107819988, LOC107822558,
LOC107802521, LOC107803553, LOC107764414, LOC107816978, LOC107782714, LOC107801568, LOC107813167, LOC107803206, LOC107783277, LOC107775177, LOC107792381, LOC107811100, LOC107761053, LOC107798164, LOC107808301, LOC107800294, LOC107810998, LOC107821970, LOC107775850, LOC107830610, LOC107827969, LOC107798551, LOC107812403, LOC107801035, LOC107823037,
LOC107776120, LOC107797170, LOC107815238, LOC107771099, LOC107832493, LOC107811101, LOC107824961, LOC107763035, LOC107791280, LOC107830444, LOC107786385, LOC107814198, TRNAP-AGG, LOC107830377, LOC107793717, LOC107813742, LOC107769735, LOC107772752, LOC107809874, LOC107789554, LOC107770188, rpl16, LOC107807168, LOC107771798, LOC107823297,
LOC107772048, LOC107762029, LOC107803010, LOC107791872, LOC107787089, LOC107800007, LOC107778023, LOC107768436, LOC107768955, LOC107812976, LOC107794455, LOC107811195, LOC107794525, LOC107817471, LOC107797795, LOC107831473, LOC107776785, trnM, LOC107771214, LOC107763369, LOC107779679, LOC107790702, LOC107818479, LOC107813867, LOC107822387,
LOC107826516, LOC107815957, LOC107773270, LOC107810956, LOC107826036, LOC107796571, LOC107814562, LOC107778490, LOC107777856, LOC107829546, LOC107793613, LOC107783296, LOC107773584, LOC107829553, LOC107817028, LOC107765903, LOC107817743, LOC107774362, LOC107818309, LOC107799772, LOC107796114, LOC107816347, LOC107824156, LOC107832269, LOC107760924,
LOC107810840, LOC107769897, LOC107764909, LOC107792620, LOC107767752, LOC107824770, LOC107818215, LOC107828275, LOC107775585, LOC107770221, LOC107811090, LOC107776772, LOC107818197, LOC107824854, LOC107765053, LOC107781195, LOC107783749, LOC107810961, LOC107772462, LOC107806626, LOC107765923, LOC107795218, LOC107776955, LOC107824662, LOC107804558,
LOC107775429, TRNAL-UAG, LOC107807008, LOC107766362, LOC107809820, LOC107828821, LOC107805978, LOC107794469, LOC107809137, LOC107823027, LOC107807317, LOC107787778, LOC107785789, LOC107762136, LOC107768455, LOC107829896, LOC107828867, LOC107785538, LOC107778026, LOC107806598, LOC107763192, LOC107815451, LOC107813293, LOC107769664, LOC107794693,
LOC107787441, LOC107817396, LOC107810258, LOC107823763, LOC107763207, LOC107812010, LOC107829770, LOC107803688, LOC107786493, LOC107768539, LOC107815580, LOC107779903, LOC107823008, LOC107799604, LOC107785559, LOC107821545, LOC107806570, LOC107765030, LOC107816295, LOC107776328, LOC107775143, LOC107828323, LOC107768630, LOC107831506, LOC107779052,
LOC107775964, LOC107775122, LOC107810676, LOC107784523, LOC107778280, LOC107796802, LOC107804417, LOC107821571, TRNAF-GAA, LOC107783504, LOC107811622, LOC107802415, LOC107763197, LOC107810447, LOC107763525, LOC107786858, LOC107790861, LOC107784416, LOC107766557, LOC107804306, LOC107784894, LOC107795227, LOC107808839, LOC107815096, LOC107813148,
LOC107820045, LOC107810920, LOC107787361, LOC107775607, LOC107784442, LOC107766222, LOC107802933, LOC107767806, LOC107802756, LOC107809872, LOC107760887, LOC107793160, LOC107826169, LOC107762603, LOC107811701, LOC107817460, LOC107763791, LOC107762889, LOC107808297, LOC107817599, LOC107797671, LOC107764004, LOC107797305, LOC107812427, LOC107829878,
LOC107800510, LOC107774441, LOC107767258, LOC107826565, LOC107826619, LOC107776064, LOC107828841, LOC107777663, LOC107771651, LOC107763512, LOC107774351, LOC107794960, LOC107829454, LOC107818147, LOC107813019, LOC107762554, LOC107779256, LOC107774322, LOC107807545, LOC107830745, LOC107794969, LOC107784956, LOC107795769, LOC107763257, LOC107764464,
LOC107786641, LOC107806147, LOC107794313, LOC107795245, LOC107781555, LOC107769961, LOC107800870, LOC107832746, LOC107797087, LOC107814398, LOC107768967, LOC107808106, LOC107786532, LOC107826889, LOC107789270, LOC107768668, TRNAC-GCA, LOC107781337, LOC107827071, LOC107793567, LOC107787767, LOC107785238, LOC107782939, LOC107812424, LOC107811499,
LOC107803413, LOC107768304, LOC107793105, LOC107828697, LOC107824249, LOC107832509, LOC107814532, LOC107798161, LOC107820235, LOC107776137, LOC107761434, LOC107810663, LOC107807097, LOC107828964, LOC107777686, LOC107764410, LOC107792808, LOC107788288, LOC107773952, LOC107776094, LOC107802693, LOC107815324, LOC107801428, LOC107806767, LOC107807392,
TRNAQ-UUG, LOC107763452, LOC107812127, LOC107792001, LOC107777808, LOC107769143, LOC107814339, LOC107764936, LOC107778342, LOC107782967, LOC107827691, LOC107814389, LOC107826524, LOC107826891, LOC107801640, LOC107831260, LOC107782549, LOC107778316, LOC107821927, LOC107787343, LOC107789920, LOC107786627, LOC107767295, LOC107801348, LOC107784698,
LOC107775397, LOC107826088, LOC107809374, LOC107800509, LOC107831862, LOC107814309, LOC107782728, LOC107807917, LOC107816633, LOC107760394, LOC107829329, LOC107805008, LOC107789354, LOC107762751, LOC107767642, LOC107777135, LOC107797232, LOC107806493, LOC107797524, LOC107763902, LOC107792323, LOC107812971, LOC107823670, LOC107768612, LOC107824830,
LOC107765960, LOC107826237, LOC107803720, LOC107809603, LOC107795147, LOC107770229, LOC107768682, LOC107821792, LOC107812704, LOC107795303, LOC107790990, LOC107774055, LOC107807311, LOC107797420, LOC107809903, LOC107816080, LOC107786630, LOC107810639, LOC107807787, LOC107820463, LOC107769737, LOC107819958, LOC107775323, LOC107771861, LOC107807019,
LOC107779496, LOC107779512, LOC107768681, LOC107764885, LOC107771772, LOC107814996, LOC107763576, LOC107831353, LOC107801670, LOC107785460, LOC107789035, LOC107771504, LOC107792948, LOC107759716, LOC107810831, LOC107768758, LOC107793359, LOC107796730, LOC107765064, LOC107831876, LOC107804496, LOC107768801, LOC107832641, LOC107806168, LOC107831527,
LOC107776958, LOC107796505, LOC107758965, LOC107760778, TRNAG-GCC, LOC107770013, LOC107800563, LOC107759752, LOC107759735, LOC107813565, LOC107819840, LOC107790673, LOC107826745, LOC107820570, LOC107760453, TRNAG-ACC, LOC107770285, LOC107799731, LOC107822067, TRNAV-AAC, LOC107767908, LOC107818908, LOC107801838, LOC107792145, LOC107828306,
LOC107801592, LOC107778911, LOC107818067, LOC107768786, LOC107794750, LOC107774933, LOC107793683, LOC107803057, LOC107760023, LOC107807966, LOC107803677, LOC107791915, LOC107795435, LOC107817882, LOC107762160, LOC107782029, LOC107797849, LOC107799974, LOC107805956, LOC107785115, LOC107828403, LOC107789755, LOC107819165, LOC107823665, LOC107768914,
LOC107779322, LOC107791232, LOC107789966, LOC107815474, LOC107816018, LOC107825926, LOC107808927, LOC107779465, LOC107789384, LOC107805123, LOC107814934, LOC107785582, LOC107831576, LOC107786878, LOC107762582, LOC107770006, LOC107769669, LOC107799825, LOC107784820, LOC107765585, LOC107761936, LOC107765890, LOC107826294, LOC107822426, LOC107785215,
LOC107775081, LOC107813817, LOC107766567, LOC107801045, LOC107786914, LOC107770572, LOC107826849, LOC107760937, LOC107767473, LOC107808558, LOC107764451, LOC107818175, LOC107810772, LOC107824956, LOC107759500, LOC107830691, LOC107775533, LOC107828424, LOC107832183, LOC107827573, LOC107764708, LOC107758942, LOC107778969, LOC107794793, LOC107790090,
LOC107825264, LOC107778116, LOC107805562, LOC107784489, LOC107786225, LOC107777324, LOC107830288, LOC107759995, LOC107784616, LOC107830962, LOC107822518, LOC107821671, LOC107804531, LOC107813026, LOC107792954, LOC107789310, LOC107813038, LOC107789372, LOC107784440, LOC107764065, LOC107794373, LOC107786335, LOC107821700, LOC107786270, LOC107779376,
LOC107770869, LOC107768755, LOC107812582, LOC107789327, LOC107767335, LOC107771558, LOC107761945, LOC107792715, LOC107776811, LOC107763732, LOC107793301, LOC107820357, LOC107811267, LOC107806012, LOC107770895, LOC107759109, LOC107828224, LOC107775721, LOC107805999, LOC107774439, LOC107806360, LOC107821511, LOC107799469, LOC107783325, LOC107813143,
LOC107798226, LOC107816010, LOC107802710, LOC107817500, LOC107811026, LOC107819469, LOC107823822, LOC107763669, LOC107830279, LOC107823967, LOC107796408, LOC107763956, LOC107807839, LOC107800578, LOC107782847, LOC107825663, LOC107817801, LOC107765268, LOC107824803, LOC107809918, LOC107783047, LOC107807098, LOC107784319, LOC107767940, LOC107788256,
LOC107763149, LOC107792480, LOC107788136, LOC107805140, LOC107766133, LOC107770014, LOC107767000, LOC107788827, LOC107824271, LOC107811574, LOC107826561, LOC107770008, LOC107766080, LOC107831755, LOC107805470, LOC107821132, LOC107802031, LOC107794268, LOC107780183, LOC107824293, LOC107808600, LOC107797905, LOC107778675, LOC107779946, LOC107795795,
LOC107796770, LOC107806351, LOC107809307, LOC107817001, LOC107761180, LOC107808618, LOC107802803, LOC107801392, LOC107825401, LOC107790135, LOC107771342, LOC107827858, LOC107775294, LOC107817994, LOC107779272, LOC107789388, LOC107814353, LOC107821071, LOC107823185, LOC107807179, LOC107802480, LOC107769369, LOC107784963, LOC107765538, LOC107799850,
LOC107829781, LOC107776709, LOC107789499, LOC107760442, LOC107786992, LOC107824671, LOC107778838, LOC107783399, LOC107775493, LOC107829719, LOC107781119, LOC107816410, LOC107761545, LOC107776308, LOC107794399, LOC107787911, TRNAY-GUA, LOC107793351, LOC107802711, LOC107792586, LOC107792260, LOC107779895, LOC107785761, LOC107821473, LOC107763243,
LOC107782107, LOC107809196, LOC107776673, LOC107767256, LOC107811576, LOC107813601, LOC107794016, LOC107774407, LOC107804669, LOC107816824, LOC107798002, LOC107776583, LOC107795819, LOC107766152, LOC107772624, LOC107796393, LOC107772011, LOC107818407, LOC107785150, LOC107822991, LOC107830858, LOC107804734, LOC107795517, LOC107808444, LOC107821675,
LOC107768280, LOC107799225, LOC107798109, LOC107796777, LOC107804283, LOC107790479, LOC107776563, LOC107798270, LOC107804844, LOC107810261, LOC107830331, LOC107827843, LOC107806566, LOC107823463, LOC107779823, LOC107770214, LOC107814069, LOC107826773, LOC107829333, LOC107782936, LOC107824612, LOC107827319, LOC107816055, LOC107777575, LOC107772868,
LOC107827564, LOC107796091, LOC107816543, LOC107798378, TRNAD-GUC, LOC107805935, LOC107791204, LOC107807549, LOC107780952, LOC107823896, LOC107796854, LOC107759204, LOC107788729, LOC107780912, LOC107810432, LOC107825892, LOC107773589, LOC107806179, LOC107826354, LOC107772857, LOC107815318, LOC107811197, LOC107813420, LOC107770524, LOC107805450,
LOC107785155, LOC107797014, LOC107769376, LOC107830694, LOC107824644, LOC107805937, LOC107759823, LOC107771121, LOC107807916, LOC107807451, LOC107759158, LOC107783291, LOC107824003, LOC107821460, LOC107817442, LOC107780666, LOC107829984, LOC107763329, LOC107826605, LOC107787827, LOC107823943, LOC107797686, LOC107786005, LOC107775256, LOC107762103,
LOC107823094, LOC107794480, LOC107767763, LOC107829474, LOC107794242, LOC107772923, LOC107809226, LOC107827301, LOC107804269, LOC107799937, LOC107808638, LOC107780599, LOC107801752, LOC107761048, LOC107780681, LOC107824125, LOC107782330, LOC107819302, LOC107792515, LOC107792965, LOC107823556, LOC107813598, LOC107765837, LOC107828481, LOC107761909,
LOC107786686, LOC107769857, LOC107767052, LOC107828646, LOC107792996, LOC107763639, LOC107803605, LOC107771723, LOC107825770, LOC107770593, LOC107794912, LOC107818889, LOC107769335, LOC107823917, LOC107781863, LOC107789908, LOC107775059, LOC107818359, LOC107817015, LOC107806647, LOC107823230, LOC107819905, LOC107796828, LOC107830491, LOC107760724,
LOC107795174, LOC107763893, LOC107781112, LOC107806464, LOC107785260, LOC107783911, LOC107778582, LOC107773037, LOC107769386, LOC107827979, LOC107765545, LOC107812518, LOC107782232, LOC107829467, LOC107767119, LOC107829561, LOC107764890, LOC107821292, LOC107783425, LOC107797335, LOC107767183, LOC107787275, LOC107781527, LOC107811780, LOC107824167,
LOC107804535, LOC107826740, LOC107794782, LOC107808466, LOC107777374, LOC107808792, LOC107765446, LOC107825335, LOC107793736, orf125g, LOC107800154, LOC107814647, LOC107778890, LOC107811571, LOC107819463, LOC107803811, LOC107803797, LOC107831455, LOC107762044, LOC107821793, LOC107799654, LOC107760353, LOC107763119, LOC107828968, LOC107791814,
LOC107823923, LOC107780359, LOC107804704, orf103e, LOC107771004, LOC107778517, LOC107830101, LOC107778210, LOC107769184, LOC107809095

Regulon: LOC107779245 targets
